L-methionine biosynthesis via salvage pathway in Desulfurobacterium atlanticum

Class: Amino-acid biosynthesis. Proteins placed by automatic annotation (unreviewed entries).

Sub-pathway: S-methyl-5-thio-alpha-D-ribose 1-phosphate from S-methyl-5'-thioadenosine (phosphorylase route)
Step 1 of 1: S-methyl-5'-thioadenosine phosphorylase (EC 2.4.2.28). Genes: mtnP (SAMN06265340_10752, A0A238ZAB3)
  S-methyl-5'-thioadenosine + phosphate = 5-(methylsulfanyl)-alpha-D-ribose 1-phosphate + adenine [RHEA:11852]

Sub-pathway: L-methionine from S-methyl-5-thio-alpha-D-ribose 1-phosphate
Step 1 of 6: S-methyl-5-thioribose-1-phosphate isomerase (EC 5.3.1.23). Genes: mtnA (SAMN06265340_101288, A0A238XVF0)
  5-(methylsulfanyl)-alpha-D-ribose 1-phosphate = 5-(methylsulfanyl)-D-ribulose 1-phosphate [RHEA:19989]
